Organism: Rhodospirillum rubrum ATCC 11170, genome GCF_000013085.1 (Alphaproteobacteria); 18 of 23 orthologous groups of one pathway present.

- AroG2, 3-deoxy-D-arabino-heptulosonate 7-phosphate (DAHP) synthase (COG3200; EC 2.5.1.54): RRU_RS03565 (WP_011388441.1, 461 aa)
  D-erythrose 4-phosphate + phosphoenolpyruvate + H2O = 7-phospho-2-dehydro-3-deoxy-D-arabino-heptonate + phosphate
- AroB, 3-dehydroquinate synthetase (COG0337; EC 4.2.3.4): RRU_RS19305 (WP_011391488.1, 385 aa)
  7-phospho-2-dehydro-3-deoxy-D-arabino-heptonate = 3-dehydroquinate + phosphate
- AroQ, 3-dehydroquinate dehydratase (COG0757; EC 4.2.1.10): RRU_RS12595 (WP_011390186.1, 149 aa)
  3-dehydroquinate = 3-dehydroshikimate + H2O
- AroE, Shikimate 5-dehydrogenase (COG0169; EC 1.1.1.25): RRU_RS18660 (WP_011391360.1, 283 aa)
  shikimate + NADP(+) = 3-dehydroshikimate + NADPH + H(+)
- AroK, Shikimate kinase (COG0703; EC 2.7.1.71): RRU_RS19300 (WP_011391487.1, 188 aa)
  shikimate + ATP = 3-phosphoshikimate + ADP + H(+)
- AroA, 5-enolpyruvylshikimate-3-phosphate synthase (COG0128; EC 2.5.1.19): RRU_RS01545 (WP_011388048.1, 451 aa)
  3-phosphoshikimate + phosphoenolpyruvate = 5-O-(1-carboxyvinyl)-3-phosphoshikimate + phosphate
- AroC, Chorismate synthase (COG0082; EC 4.2.3.5): RRU_RS13555 (WP_011390373.1, 366 aa)
  5-O-(1-carboxyvinyl)-3-phosphoshikimate = chorismate + phosphate
- PheA, Chorismate mutase (COG1605; EC 5.4.99.5): RRU_RS02975 (WP_011388327.1, 114 aa), RRU_RS16850 (WP_011391013.1, 286 aa)
  chorismate = prephenate
- PheA2, Prephenate dehydratase (COG0077; EC 4.2.1.51): RRU_RS16315 (WP_011390910.1, 288 aa)
  prephenate + H(+) = 3-phenylpyruvate + CO2 + H2O
- TyrA, Prephenate dehydrogenase (COG0287; EC 1.3.1.12): RRU_RS05075 (WP_011388727.1, 317 aa), RRU_RS16840 (WP_011391011.1, 298 aa)
  prephenate + NAD(+) = 3-(4-hydroxyphenyl)pyruvate + CO2 + NADH
- TrpE, Anthranilate/para-aminobenzoate synthases component I (COG0147): RRU_RS05910 (WP_011388887.1, 474 aa), RRU_RS09810 (WP_011389644.1, 504 aa), RRU_RS18320 (WP_011391293.1, 728 aa)
- PabA, Anthranilate/para-aminobenzoate synthase component II (glutamine amidotransferase) (COG0512): RRU_RS09830 (WP_011389648.1, 196 aa), RRU_RS18320 (WP_011391293.1, 728 aa)
- TrpD, Anthranilate phosphoribosyltransferase glycosyltransferase domain (COG0547; EC 2.4.2.18): RRU_RS09835 (WP_011389649.1, 347 aa)
  N-(5-phospho-beta-D-ribosyl)anthranilate + diphosphate = 5-phospho-alpha-D-ribose 1-diphosphate + anthranilate
- TrpF, Phosphoribosylanthranilate isomerase (COG0135; EC 5.3.1.24): RRU_RS17700 (WP_011391172.1, 218 aa)
  N-(5-phospho-beta-D-ribosyl)anthranilate = 1-(2-carboxyphenylamino)-1-deoxy-D-ribulose 5-phosphate
- TrpC, Indole-3-glycerol phosphate synthase (COG0134; EC 4.1.1.48): RRU_RS09840 (WP_011389650.1, 263 aa)
  1-(2-carboxyphenylamino)-1-deoxy-D-ribulose 5-phosphate + H(+) = (1S,2R)-1-C-(indol-3-yl)glycerol 3-phosphate + CO2 + H2O
- TrpA, Tryptophan synthase alpha chain (COG0159; EC 4.2.1.20): RRU_RS17715 (WP_011391175.1, 271 aa)
  (1S,2R)-1-C-(indol-3-yl)glycerol 3-phosphate + L-serine = D-glyceraldehyde 3-phosphate + L-tryptophan + H2O
- TrpB, Tryptophan synthase beta chain (COG0133; EC 4.2.1.20): RRU_RS17710 (WP_011391174.1, 408 aa)
  (1S,2R)-1-C-(indol-3-yl)glycerol 3-phosphate + L-serine = D-glyceraldehyde 3-phosphate + L-tryptophan + H2O
- TrpB2, Predicted alternative tryptophan synthase beta-subunit (paralog of TrpB) (COG1350; EC 4.2.1.20): RRU_RS10255 (WP_011389732.1, 452 aa)
  (1S,2R)-1-C-(indol-3-yl)glycerol 3-phosphate + L-serine = D-glyceraldehyde 3-phosphate + L-tryptophan + H2O
Not found in this genome: AroGA (COG2876), AroG1 (COG0722), AroD (COG0710), AroK2 (COG1685), AroH (COG4401)

Pathway or system: Aromatic amino acid biosynthesis.
